Carbohydrate metabolism > starch metabolism
Aquilegia oxysepala, MapMan bin assignment (PLAZA 5.0)

Identifier: 3.2
Parent bin: Carbohydrate metabolism
Child terms with annotated genes: Carbohydrate metabolism > starch metabolism > granule initiation (3); Carbohydrate metabolism > starch metabolism > biosynthesis (19); Carbohydrate metabolism > starch metabolism > degradation (26)

Carbohydrate metabolism > starch metabolism > granule initiation (3):
Aqoxy2G01740 Aqoxy7G01787 Aqoxy3G03253

Carbohydrate metabolism > starch metabolism > biosynthesis (19):
Aqoxy1G01623, Aqoxy1G01800, Aqoxy1G02137, Aqoxy1G03056, Aqoxy2G03248, Aqoxy2G03307, Aqoxy3G00058, Aqoxy3G03405, Aqoxy4G02302, Aqoxy4G02328, Aqoxy4G02852, Aqoxy5G01325, Aqoxy5G02876, Aqoxy5G04134, Aqoxy5G04266, Aqoxy6G01160, Aqoxy6G01706, Aqoxy7G00507, Aqoxy7G02694

Carbohydrate metabolism > starch metabolism > degradation (26):
Aqoxy1G00050 Aqoxy1G00717 Aqoxy1G01031 Aqoxy1G01105 Aqoxy1G01762 Aqoxy2G03092 Aqoxy3G02589 Aqoxy3G02840 Aqoxy3G02952 Aqoxy3G03277 Aqoxy3G03580 Aqoxy3G03960 Aqoxy3G04210 Aqoxy4G02126 Aqoxy4G02284 Aqoxy4G02356 Aqoxy5G00036 Aqoxy5G00092 Aqoxy6G00080 Aqoxy6G00482 Aqoxy6G00668_Aqoxy6G00669 Aqoxy6G01321 Aqoxy6G01322 Aqoxy6G01739 Aqoxy6G01875
Aqoxy7G00318
